Pathway: Porphyrin metabolism - Triticum dicoccoides (wild emmer wheat)
KEGG pathway tdc00860
Organism: Triticum dicoccoides (wild emmer wheat) (Eukaryotes > Plants > Monocots > Grass family)
Projected from a reference pathway through KEGG orthologs, so not all of it need apply to this organism.
Class: Metabolism > Metabolism of cofactors and vitamins

Porphyrins are a group of chemical compounds with the backbone ring structure consisting of four linked pyrrole units. Metal complexes of porphyrins, as well as those of corrinoids with the one-carbon shorter ring structure, play important biological roles. They include iron-containing heme, magnesium-containing chlorophyll, nickel-containing coenzyme F430 and cobalt-containing cobamide (such as vitamin B12 coenzyme) as shown in this map.

Heme biosynthesis, plants and bacteria, glutamate => heme (module M00121, complete in this genome)
1. L-Glutamate => L-Glutamyl-tRNA(Glu). tRNA(Glu) + L-Glutamate + ATP <=> L-Glutamyl-tRNA(Glu) + Diphosphate + AMP (R05578, EC 6.1.1.17). Catalysed by glutamyl-tRNA synthetase: 119267969, 119275834, 119287569, 119289754, 119314544, 119323264, 119349324.
2. L-Glutamyl-tRNA(Glu) => (S)-4-Amino-5-oxopentanoate. L-Glutamyl-tRNA(Glu) + NADPH + H+ <=> (S)-4-Amino-5-oxopentanoate + tRNA(Glu) + NADP+ (R04109, EC 1.2.1.70). Catalysed by glutamyl-tRNA reductase: 119270861, 119320072, 119329973, 119335557, 119337710, 119362258.
3. (S)-4-Amino-5-oxopentanoate => 5-Aminolevulinate. 5-Aminolevulinate <=> (S)-4-Amino-5-oxopentanoate (R02272, EC 5.4.3.8). Catalysed by glutamate-1-semialdehyde 2,1-aminomutase: 119330395, 119337952.
4. 5-Aminolevulinate => Porphobilinogen. 2 5-Aminolevulinate <=> Porphobilinogen + 2 H2O (R00036, EC 4.2.1.24). Catalysed by porphobilinogen synthase: 119315135, 119324790, 119328648, 119337109.
5. Porphobilinogen => Hydroxymethylbilane. 4 Porphobilinogen + H2O <=> Hydroxymethylbilane + 4 Ammonia (R00084, EC 2.5.1.61). Catalysed by hydroxymethylbilane synthase: 119316072, 119322531.
6. Hydroxymethylbilane => Uroporphyrinogen III. Hydroxymethylbilane <=> Uroporphyrinogen III + H2O (R03165, EC 4.2.1.75). Catalysed by uroporphyrinogen-III synthase: 119284497, 119291694.
7. Uroporphyrinogen III => Coproporphyrinogen III. Uroporphyrinogen III <=> Coproporphyrinogen III + 4 CO2 (R03197, EC 4.1.1.37). Catalysed by uroporphyrinogen decarboxylase: 119268421, 119276309, 119285624, 119296214.
8. Coproporphyrinogen III => Protoporphyrinogen IX. Coproporphyrinogen III + Oxygen <=> Protoporphyrinogen IX + 2 CO2 + 2 H2O (R03220, EC 1.3.3.3). Catalysed by coproporphyrinogen III oxidase: 119317018, 119321196, 119339870, 119356241, 119365414.
9. Protoporphyrinogen IX => Protoporphyrin. Protoporphyrinogen IX + 3 Oxygen <=> Protoporphyrin + 3 Hydrogen peroxide (R03222, EC 1.3.3.4). Catalysed by protoporphyrinogen/coproporphyrinogen III oxidase: 119299030, 119307367, 119355557.
10. Protoporphyrin => Heme. Protoporphyrin + Fe2+ <=> Heme + 2 H+ (R00310, EC 4.98.1.1). Catalysed by protoporphyrin/coproporphyrin ferrochelatase: 119267107, 119301238, 119308773, 119330613.

Heme biosynthesis, bacteria, glutamyl-tRNA => coproporphyrin III => heme (module M00926, partly present)
1. L-Glutamyl-tRNA(Glu) => (S)-4-Amino-5-oxopentanoate. Reaction R04109 (119270861, 119320072, 119329973, 119335557, 119337710, 119362258), as in step 2 of module M00121.
2. (S)-4-Amino-5-oxopentanoate => 5-Aminolevulinate. Reaction R02272 (119330395, 119337952), as in step 3 of module M00121.
3. 5-Aminolevulinate => Porphobilinogen. Reaction R00036 (119315135, 119324790, 119328648, 119337109), as in step 4 of module M00121.
4. Porphobilinogen => Hydroxymethylbilane. Reaction R00084 (119316072, 119322531), as in step 5 of module M00121.
5. Hydroxymethylbilane => Uroporphyrinogen III. Reaction R03165 (119284497, 119291694), as in step 6 of module M00121.
6. Uroporphyrinogen III => Coproporphyrinogen III. Reaction R03197 (119268421, 119276309, 119285624, 119296214), as in step 7 of module M00121.
7. Coproporphyrinogen III => Coproporphyrin III. Coproporphyrinogen III + 3 Oxygen <=> Coproporphyrin III + 3 Hydrogen peroxide (R04178, EC 1.3.3.15). Catalysed by protoporphyrinogen/coproporphyrinogen III oxidase: 119299030, 119307367, 119355557.
8. Coproporphyrin III => Fe-coproporphyrin III. Fe-coproporphyrin III + 2 H+ <=> Coproporphyrin III + Fe2+ (R11329, EC 4.99.1.9). Catalysed by protoporphyrin/coproporphyrin ferrochelatase: 119267107, 119301238, 119308773, 119330613.
9. Fe-coproporphyrin III => Heme. Reaction R11522. No gene is listed for this step.

Siroheme biosynthesis, glutamyl-tRNA => siroheme (module M00846, partly present)
1. L-Glutamyl-tRNA(Glu) => (S)-4-Amino-5-oxopentanoate. Reaction R04109 (119270861, 119320072, 119329973, 119335557, 119337710, 119362258), as in step 2 of module M00121.
2. (S)-4-Amino-5-oxopentanoate => 5-Aminolevulinate. Reaction R02272 (119330395, 119337952), as in step 3 of module M00121.
3. 5-Aminolevulinate => Porphobilinogen. Reaction R00036 (119315135, 119324790, 119328648, 119337109), as in step 4 of module M00121.
4. Porphobilinogen => Hydroxymethylbilane. Reaction R00084 (119316072, 119322531), as in step 5 of module M00121.
5. Hydroxymethylbilane => Uroporphyrinogen III. Reaction R03165 (119284497, 119291694), as in step 6 of module M00121.
6. Uroporphyrinogen III => Precorrin 2. 2 S-Adenosyl-L-methionine + Uroporphyrinogen III <=> 2 S-Adenosyl-L-homocysteine + Precorrin 2 (R03194, EC 2.1.1.107). Catalysed by uroporphyrin-III C-methyltransferase: 119268448, 119276339.
7. Precorrin 2 => Sirohydrochlorin. Reaction R03947. No gene is listed for this step.
8. Sirohydrochlorin => Siroheme. Siroheme + 2 H+ <=> Fe2+ + Sirohydrochlorin (R02864, EC 4.99.1.4). Catalysed by sirohydrochlorin ferrochelatase: 119299390, 119307559, 119316492, 119323554.

Further reactions
Uroporphyrinogen I => Coproporphyrinogen I. Uroporphyrinogen I <=> Coproporphyrinogen I + 4 CO2 (R04972, EC 4.1.1.37). Catalysed by uroporphyrinogen decarboxylase: 119268421, 119276309, 119285624, 119296214.
Protoporphyrin => Magnesium protoporphyrin. ATP + Protoporphyrin + Magnesium cation + H2O <=> ADP + Orthophosphate + Magnesium protoporphyrin + 2 H+ (R03877, EC 6.6.1.1). Catalysed by magnesium chelatase subunit H: 119353509, 119362679; magnesium chelatase subunit D: 119303739, 119312424; magnesium chelatase subunit I: 119328354, 119335836.
Magnesium protoporphyrin => Magnesium protoporphyrin monomethyl ester. S-Adenosyl-L-methionine + Magnesium protoporphyrin <=> S-Adenosyl-L-homocysteine + Magnesium protoporphyrin monomethyl ester (R04237, EC 2.1.1.11). Catalysed by magnesium-protoporphyrin O-methyltransferase: 119287956, 119330839.
Magnesium protoporphyrin monomethyl ester => 13(1)-Hydroxy-magnesium-protoporphyrin IX 13-monomethyl ester. Magnesium protoporphyrin monomethyl ester + NADPH + H+ + Oxygen <=> 13(1)-Hydroxy-magnesium-protoporphyrin IX 13-monomethyl ester + NADP+ + H2O (R06265, EC 1.14.13.81). Catalysed by magnesium-protoporphyrin IX monomethyl ester (oxidative) cyclase: 119268022, 119275877.
13(1)-Hydroxy-magnesium-protoporphyrin IX 13-monomethyl ester => 13(1)-Oxo-magnesium-protoporphyrin IX 13-monomethyl ester. 13(1)-Hydroxy-magnesium-protoporphyrin IX 13-monomethyl ester + NADPH + H+ + Oxygen <=> 13(1)-Oxo-magnesium-protoporphyrin IX 13-monomethyl ester + NADP+ + 2 H2O (R06266, EC 1.14.13.81). Catalysed by magnesium-protoporphyrin IX monomethyl ester (oxidative) cyclase: 119268022, 119275877.
13(1)-Oxo-magnesium-protoporphyrin IX 13-monomethyl ester => Divinylprotochlorophyllide. 13(1)-Oxo-magnesium-protoporphyrin IX 13-monomethyl ester + NADPH + H+ + Oxygen <=> Divinylprotochlorophyllide + NADP+ + 2 H2O (R06267, EC 1.14.13.81). Catalysed by magnesium-protoporphyrin IX monomethyl ester (oxidative) cyclase: 119268022, 119275877.
Protochlorophyllide => Chlorophyllide. Chlorophyllide + NADP+ <=> Protochlorophyllide + NADPH + H+ (R03845, EC 1.3.1.33). Catalysed by protochlorophyllide reductase: 119270646, 119334713, 119357125, 119366402.
Chlorophyllide => Chlorophyll a. Chlorophyllide + Phytyl diphosphate <=> Chlorophyll a + Diphosphate (R06284, EC 2.5.1.62). Catalysed by chlorophyll/bacteriochlorophyll a synthase: 119276180, 119340167.
Chlorophyll a => Chlorophyllide. Chlorophyll a + H2O <=> Chlorophyllide + Phytol (R05618, EC 3.1.1.14). Catalysed by chlorophyllase: 119267169, 119275018, 119302851, 119310060, 119311545, 119314261, 119315090, 119324830, 119325076.
Chlorophyllide => 7(1)-Hydroxychlorophyllide a. Chlorophyllide + Oxygen + NADPH + H+ <=> 7(1)-Hydroxychlorophyllide a + H2O + NADP+ (R08203, EC 1.14.13.122). Catalysed by chlorophyllide a oxygenase: 119270600, 119278824.
7(1)-Hydroxychlorophyllide a => Chlorophyllide b. 7(1)-Hydroxychlorophyllide a + Oxygen + NADPH + H+ <=> Chlorophyllide b + 2 H2O + NADP+ (R08204, EC 1.14.13.122). Catalysed by chlorophyllide a oxygenase: 119270600, 119278824.
Chlorophyllide b => 7(1)-Hydroxychlorophyllide a. 7(1)-Hydroxychlorophyllide a + NAD+ <=> Chlorophyllide b + NADH + H+ (R08914, EC 1.1.1.294). Catalysed by chlorophyll(ide) b reductase: 119267657, 119275530, 119286847, 119287150, 119324373.
Chlorophyllide => Pheophorbide a. Chlorophyllide + 2 H+ <=> Pheophorbide a + Magnesium cation (R09033, EC 4.99.1.10). Catalysed by magnesium dechelatase: 119302596, 119311272, 119357340, 119366651.
Pheophorbide a => Red chlorophyll catabolite. Pheophorbide a + 2 Reduced ferredoxin + 2 H+ + Oxygen <=> Red chlorophyll catabolite + 2 Oxidized ferredoxin (R08921, EC 1.14.15.17). Catalysed by pheophorbide a oxygenase: 119287653, 119291764.
Red chlorophyll catabolite => Primary fluorescent chlorophyll catabolite. Primary fluorescent chlorophyll catabolite + 2 Oxidized ferredoxin <=> Red chlorophyll catabolite + 2 Reduced ferredoxin + 2 H+ (R09032, EC 1.3.7.12). Catalysed by red chlorophyll catabolite reductase: 119314655, 119326411, 119331775, 119336169, 119357510.
Bacteriochlorophyllide b => Geranylgeranyl bacteriochlorophyllide b. Bacteriochlorophyllide b + Geranylgeranyl diphosphate <=> Geranylgeranyl bacteriochlorophyllide b + Diphosphate (R11517, EC 2.5.1.133). Catalysed by chlorophyll/bacteriochlorophyll a synthase: 119276180, 119340167.
Geranylgeranyl bacteriochlorophyllide b => Bacteriochlorophyll b. Geranylgeranyl bacteriochlorophyllide b + 3 NADPH + 3 H+ <=> Bacteriochlorophyll b + 3 NADP+ (R11518, EC 1.3.1.111). Catalysed by geranylgeranyl diphosphate/geranylgeranyl-bacteriochlorophyllide a reductase: 119267922, 119275794, 119317865, 119325740.
Bacteriochlorophyllide a => Geranylgeranyl bacteriochlorophyllide a. Geranylgeranyl diphosphate + Bacteriochlorophyllide a <=> Geranylgeranyl bacteriochlorophyllide a + Diphosphate (R11514, EC 2.5.1.133). Catalysed by chlorophyll/bacteriochlorophyll a synthase: 119276180, 119340167.
Geranylgeranyl bacteriochlorophyllide a => Bacteriochlorophyll a. Bacteriochlorophyll a + 3 NADP+ <=> Geranylgeranyl bacteriochlorophyllide a + 3 NADPH + 3 H+ (R11226, EC 1.3.1.111). Catalysed by geranylgeranyl diphosphate/geranylgeranyl-bacteriochlorophyllide a reductase: 119267922, 119275794, 119317865, 119325740.
Chlorophyllide b => 7(1)-Hydroxychlorophyllide a. 7(1)-Hydroxychlorophyllide a + NADP+ <=> Chlorophyllide b + NADPH + H+ (R08915, EC 1.1.1.294). Catalysed by chlorophyll(ide) b reductase: 119267657, 119275530, 119286847, 119287150, 119324373.
Chlorophyllide b => Chlorophyll b. Chlorophyllide b + Phytyl diphosphate <=> Chlorophyll b + Diphosphate (R09067, EC 2.5.1.62). Catalysed by chlorophyll/bacteriochlorophyll a synthase: 119276180, 119340167.
Chlorophyll b => Chlorophyllide b. Chlorophyll b + H2O <=> Chlorophyllide b + Phytol (R09068, EC 3.1.1.14). Catalysed by chlorophyllase: 119267169, 119275018, 119302851, 119310060, 119311545, 119314261, 119315090, 119324830, 119325076.
Chlorophyll b => 7(1)-Hydroxychlorophyll a. 7(1)-Hydroxychlorophyll a + NAD+ <=> Chlorophyll b + NADH + H+ (R09069, EC 1.1.1.294). Catalysed by chlorophyll(ide) b reductase: 119267657, 119275530, 119286847, 119287150, 119324373.
7(1)-Hydroxychlorophyll a => Chlorophyll a. 7(1)-Hydroxychlorophyll a + 2 Reduced ferredoxin + 2 H+ <=> Chlorophyll a + 2 Oxidized ferredoxin + H2O (R09071, EC 1.17.7.2). Catalysed by 7-hydroxymethyl chlorophyll a reductase: 119277730, 119341512.
Chlorophyll a => Pheophytin a. Chlorophyll a + 2 H+ <=> Pheophytin a + Magnesium cation (R08584, EC 4.99.1.10). Catalysed by magnesium dechelatase: 119302596, 119311272, 119357340, 119366651.
Chlorophyll b => 7(1)-Hydroxychlorophyll a. 7(1)-Hydroxychlorophyll a + NADP+ <=> Chlorophyll b + NADPH + H+ (R09070, EC 1.1.1.294). Catalysed by chlorophyll(ide) b reductase: 119267657, 119275530, 119286847, 119287150, 119324373.
Divinylprotochlorophyllide => Divinyl chlorophyllide a. Divinyl chlorophyllide a + NADP+ <=> Divinylprotochlorophyllide + NADPH + H+ (R06286, EC 1.3.1.33). Catalysed by protochlorophyllide reductase: 119270646, 119334713, 119357125, 119366402.
Divinyl chlorophyllide a => Chlorophyllide. Divinyl chlorophyllide a + NADPH + H+ <=> Chlorophyllide + NADP+ (R06272, EC 1.3.1.75). Catalysed by divinyl chlorophyllide a 8-vinyl-reductase: 119285672, 119318606, 119325495.
Divinylprotochlorophyllide => Protochlorophyllide. Divinylprotochlorophyllide + NADPH + H+ <=> Protochlorophyllide + NADP+ (R06896, EC 1.3.1.75). Catalysed by divinyl chlorophyllide a 8-vinyl-reductase: 119285672, 119318606, 119325495.
Fe2+ => Fe3+. Oxygen + 4 Fe2+ + 4 H+ <=> 4 Fe3+ + 2 H2O (R00078, EC 1.16.3.1). Catalysed by ferritin heavy chain: 119286142, 119292538, 119295665, 119300998, 119308515; frataxin: 119269223, 119277215.
Biliverdin => (3Z)-Phytochromobilin. (3Z)-Phytochromobilin + 2 Oxidized ferredoxin <=> Biliverdin + 2 Reduced ferredoxin (R03678, EC 1.3.7.4). Catalysed by phytochromobilin:ferredoxin oxidoreductase: 119270459, 119278613.
Heme => Heme O. Heme + H2O + trans,trans-Farnesyl diphosphate <=> Heme O + Diphosphate (R07411, EC 2.5.1.141). Catalysed by heme o synthase: 119315008, 119322733, 119350325.
Heme O => Heme A. Heme O + H2O + 2 Acceptor <=> Heme A + 2 Reduced acceptor (R07412, EC 1.17.99.9). Catalysed by heme a synthase: 119331247, 119340553.
Heme => Biliverdin + Fe2+. Heme + 6 Reduced ferredoxin + 3 Oxygen + 6 H+ <=> Biliverdin + Fe2+ + CO + 6 Oxidized ferredoxin + 3 H2O (R11579, EC 1.14.15.20). Catalysed by heme oxygenase (biliverdin-producing, ferredoxin): 119329130, 119337103, 119352281, 119366213.

Modules complete in this genome
Heme biosynthesis, plants and bacteria, glutamate => heme (M00121)
